Organism: Sorghum bicolor
Source: MapMan bin assignment (PLAZA 5.0)

Genes assigned to this bin (6):
- LOC8059587 (11-beta-hydroxysteroid dehydrogenase 1B)
- LOC8063011 (11-beta-hydroxysteroid dehydrogenase 1B)
- LOC8073089 (11-beta-hydroxysteroid dehydrogenase 1B)
- LOC8078395 (11-beta-hydroxysteroid dehydrogenase 1B)
- LOC8079640 (11-beta-hydroxysteroid dehydrogenase-like 5)
- Sobic.006G053400

MapMan bin: Lipid metabolism > lipid droplet-associated activities > dehydrogenase (STEROLEOSIN/SLO/HSD)
Identifier: 5.9.4
Parent bin: Lipid metabolism > lipid droplet-associated activities
